GMP biosynthesis in Sphingosinicella soli

Class: Purine metabolism. Proteins placed by automatic annotation (unreviewed entries).

Sub-pathway: GMP from XMP (L-Gln route)
Step 1 of 1: GMP synthase (glutamine-hydrolyzing) (EC 6.3.5.2). Genes: guaA (GGQ98_002853, A0A7W7B395)
  XMP + L-glutamine + ATP + H2O = GMP + L-glutamate + AMP + diphosphate + 2 H(+) [RHEA:11680]
